# Arachidonate 15-lipoxygenase (Alox15, UniProt F1MA51)

Organism: Rattus norvegicus
EC: 1.13.11.33; 1.13.11.31

## Reactions catalysed
Arachidonic acid + Oxygen => 15(S)-HPETE

## Function
Non-heme iron-containing dioxygenase that catalyzes the stereo-specific peroxidation of free and esterified polyunsaturated fatty acids generating a spectrum of bioactive lipid mediators. Converts arachidonic acid into 12-hydroperoxyeicosatetraenoic acid/12-HPETE and 15-hydroperoxyeicosatetraenoic acid/15-HPETE. Also converts linoleic acid to 13-hydroperoxyoctadecadienoic acid. May also act on (12S)-hydroperoxyeicosatetraenoic acid/(12S)-HPETE to produce hepoxilin A3. Probably plays an important role in the immune and inflammatory responses. Through the oxygenation of membrane-bound phosphatidylethanolamine in macrophages may favor clearance of apoptotic cells during inflammation by resident macrophages and prevent an autoimmune response associated with the clearance of apoptotic cells by inflammatory monocytes. In parallel, may regulate actin polymerization which is crucial for several biological processes, including macrophage function. May also regulate macrophage function through regulation of the peroxisome proliferator activated receptor signaling pathway. Finally, it is also involved in the cellular response to IL13/interleukin-13. In addition to its role in the immune and inflammatory responses, may play a role in epithelial wound healing in the cornea maybe through production of lipoxin A4. May also play a role in endoplasmic reticulum stress response and the regulation of bone mass.